A KEGG organism pathway
Organism: Chryseobacterium capnotolerans (Prokaryotes > Bacteria > Bacteroidota > Chryseobacterium)
Genes are placed on KEGG's reference pathway by orthology. The organism may not use every step.

Interactions and regulation (reference wiring, genes placed by orthology)
- Key: -> activation, -| inhibition, => induced expression, =| repressed expression, --- binding, -+- dissociation, ..> indirect effect, -/- lost interaction, ... state change.
- H5J24_02225 [acrA] group (H5J24_02225 [acrA], H5J24_05500 [acrA], H5J24_05895 [acrA], H5J24_08030 [acrA], H5J24_15620 [acrA], H5J24_17835 [acrA], H5J24_22155 [acrA]) --- H5J24_02220 [acrB] group (H5J24_02220 [acrB], H5J24_05505 [acrB], H5J24_05890 [acrB], H5J24_08035 [acrB], H5J24_10625 [acrB], H5J24_15615 [acrB], H5J24_17830 [acrB], H5J24_22150 [acrB])
- the complex of H5J24_02225 [acrA] group + H5J24_02220 [acrB] group --- H5J24_08025 [tolC] group (H5J24_08025 [tolC], H5J24_08345 [tolC], H5J24_12665 [tolC], H5J24_13535 [tolC], H5J24_16705 [tolC], H5J24_22490 [tolC])
- lpxA -> KDO2-lipid A

Genes
- H5J24_02840: N-acetylmuramoyl-L-alanine amidase [K01448; EC 3.5.1.28]
- H5J24_20440: N-acetylmuramoyl-L-alanine amidase [K01448; EC 3.5.1.28]
- H5J24_20420: trypsin-like peptidase domain-containing protein [K04771; EC 3.4.21.107]
- H5J24_11505: peptidylprolyl isomerase [K03767; EC 5.2.1.8]
- H5J24_02225: efflux RND transporter periplasmic adaptor subunit [K03585]
- H5J24_05500: efflux RND transporter periplasmic adaptor subunit [K03585]
- H5J24_05895: efflux RND transporter periplasmic adaptor subunit [K03585]
- H5J24_08030: efflux RND transporter periplasmic adaptor subunit [K03585]
- H5J24_15620: efflux RND transporter periplasmic adaptor subunit [K03585]
- H5J24_17835: efflux RND transporter periplasmic adaptor subunit [K03585]
- H5J24_22155: efflux RND transporter periplasmic adaptor subunit [K03585]
- H5J24_02220: efflux RND transporter permease subunit [K18138]
- H5J24_05505: efflux RND transporter permease subunit [K18138]
- H5J24_05890: efflux RND transporter permease subunit [K18138]
- H5J24_08035: efflux RND transporter permease subunit [K18138]
- H5J24_10625: efflux RND transporter permease subunit [K18138]
- H5J24_15615: efflux RND transporter permease subunit [K18138]
- H5J24_17830: efflux RND transporter permease subunit [K18138]
- H5J24_22150: efflux RND transporter permease subunit [K18138]
- H5J24_08025: TolC family protein [K12340]
- H5J24_08345: TolC family protein [K12340]
- H5J24_12665: TolC family protein [K12340]
- H5J24_13535: TolC family protein [K12340]
- H5J24_16705: TolC family protein [K12340]
- H5J24_22490: TolC family protein [K12340]
- lpxA (H5J24_03410): acyl-ACP--UDP-N-acetylglucosamine O-acyltransferase [K00677; EC 2.3.1.129]

This pathway is Cationic antimicrobial peptide (CAMP) resistance - Chryseobacterium capnotolerans.
KEGG pathway ccao01503
Class: Human Diseases > Drug resistance: antimicrobial

Cationic antimicrobial peptides (CAMPs) play an important role in host defense against microbial infection and are key components of the innate immune response. These are found among all classes of life ranging from prokaryotes to humans. In addition to the natural peptides, thousands of synthetic variants have been produced. CAMPs weaken the integrity of the bacterial inner and outer membranes and subsequently kill bacterial cells. On the other hand, bacteria have developed a number of mechanisms against CAMPs. These resistance mechanisms include decreased affinity to CAMPs by substitution of anionic cell surface constituents with cationic molecules; biosynthesis and crosslinking of cell envelope components; external trapping mechanisms that bind or neutralize the CAMPs by direct secretion of proteins, or the release of CAMPs binding molecules from the host cell surface; membrane efflux pumps; and production of peptidases.
